Subunit: PCMT1
Organism: Homo sapiens

Predicted complexes listed under this subunit:
- YDJC, PCMT1 [hu.MAP]
- PCMT1, DERA [hu.MAP3]
- PCMT1, ALDH16A1 [hu.MAP3]
- YDJC, PCMT1, DTYMK [hu.MAP2]
- YDJC, PCMT1, SRI, RFK [hu.MAP]
- PCMT1, ALDH16A1, DERA [hu.MAP3]
- ANXA7, PCMT1, MPI, BKGD [hu.MAP]
- YDJC, PCMT1, RFK, KLHL42 [hu.MAP]
- YDJC, PCMT1, DTYMK, KLHL42 [hu.MAP]
- PCMT1, TLR1, ALDH16A1, DERA [hu.MAP3]
- YDJC, PCMT1, DTYMK, RFK, KLHL42 [hu.MAP2]
- PCMT1, TLR1, ALDH16A1, TLR6, DERA [hu.MAP3]
- YDJC, PCMT1, DTYMK, ALDH16A1, KLHL42 [hu.MAP]
- YDJC, KLHL18, PCMT1, DTYMK, SRI, ALDH16A1 [hu.MAP]
- YDJC, KLHL18, PCMT1, DTYMK, PYCR3, KLHL42 [hu.MAP]
- YDJC, KLHL18, PCMT1, DTYMK, RFK, BKGD, KLHL42 [hu.MAP]
- PCMT1, ERP29, TLR1, ALDH16A1, CXorf58, TLR6, DERA [hu.MAP3]
- MSC, PCMT1, ERP29, TLR1, ALDH16A1, DPEP3, TLR6, DERA [hu.MAP3]
- LANCL1, PCMT1, MYO7A, TLR1, FIGN, ALDH16A1, TLR6, DERA [hu.MAP3]
- MSC, PCMT1, ERP29, TLR1, ALDH16A1, CXorf58, TLR6, DERA [hu.MAP3]
- YDJC, LANCL1, PCMT1, DTYMK, PYCR3, KLHL24, ALDH16A1, RFK, KLHL42, DERA [hu.MAP2]